Carbohydrate metabolism > sucrose metabolism > triose-phosphate translocation
Allium sativum, MapMan bin assignment (PLAZA 5.0)

Identifier: 3.1.1
Parent bin: Carbohydrate metabolism > sucrose metabolism
Child terms with annotated genes: Carbohydrate metabolism > sucrose metabolism > triose-phosphate translocation > triose phosphate:phosphate translocator (2)

Carbohydrate metabolism > sucrose metabolism > triose-phosphate translocation > triose phosphate:phosphate translocator (2):
Asa3G02816 Asa0G03011
